EMBL GEMs Calothrix rhizosoleniae SC01: Terpenoid backbone biosynthesis
Organism: Calothrix rhizosoleniae SC01
3 reactions and 2 genes.
The model file names no subsystems; reactions are grouped by the subsystem or pathway that their identifiers have in BiGG, VMH, KEGG or MetaCyc, so a group may be only a fragment of its pathway.

reaction | equation | compartment | EC | gene rule | PMID
2C-methyl-D-erythritol 2,4 cyclodiphosphate dehydratase | 2-C-methyl-D-erythritol 2,4-cyclodiphosphate + NADPH -> 1-hydroxy-2-methyl-2-(E)-butenyl 4-diphosphate + H2O + NADP+ | cytosol | - | WP_088241180.1 | -
1-hydroxy-2-methyl-2-(E)-butenyl 4-diphosphate reductase (dmpp) | H+ + 1-hydroxy-2-methyl-2-(E)-butenyl 4-diphosphate + NADPH -> Dimethylallyl diphosphate + H2O + NADP+ | cytosol | 1.17.1.2 | WP_088242584.1 | -
1-hydroxy-2-methyl-2-(E)-butenyl 4-diphosphate reductase (ipdp) | H+ + 1-hydroxy-2-methyl-2-(E)-butenyl 4-diphosphate + NADPH -> H2O + Isopentenyl diphosphate + NADP+ | cytosol | 1.17.1.2 | WP_088242584.1 | -

Genes: WP_088242584.1, WP_088241180.1